L-arginine biosynthesis in Nocardioides gansuensis

Class: Amino-acid biosynthesis. Proteins placed by automatic annotation (unreviewed entries).

Sub-pathway: N(2)-acetyl-L-ornithine from L-glutamate
Step 1 of 4: amino-acid N-acetyltransferase (EC 2.3.1.1); glutamate N-acetyltransferase (EC 2.3.1.35). Genes: argJ (DDE18_11835, A0A2T8FBC5)
  L-glutamate + acetyl-CoA = N-acetyl-L-glutamate + CoA + H(+) [RHEA:24292]
  N(2)-acetyl-L-ornithine + L-glutamate = N-acetyl-L-glutamate + L-ornithine [RHEA:15349]
Step 2 of 4: acetylglutamate kinase (EC 2.7.2.8). Genes: argB (DDE18_11840, A0A2T8FBF3)
  N-acetyl-L-glutamate + ATP = N-acetyl-L-glutamyl 5-phosphate + ADP [RHEA:14629]
Step 3 of 4: N-acetyl-gamma-glutamyl-phosphate reductase (EC 1.2.1.38). Genes: argC (DDE18_11825, A0A2T8FBH4)
  N-acetyl-L-glutamate 5-semialdehyde + phosphate + NADP(+) = N-acetyl-L-glutamyl 5-phosphate + NADPH + H(+) [RHEA:21588]
Step 4 of 4: acetylornithine transaminase (EC 2.6.1.11). Genes: argD (DDE18_11845, A0A2T8FBD0)
  N(2)-acetyl-L-ornithine + 2-oxoglutarate = N-acetyl-L-glutamate 5-semialdehyde + L-glutamate [RHEA:18049]

Sub-pathway: carbamoyl phosphate from bicarbonate
Step 1 of 1: carbamoyl-phosphate synthase (glutamine-hydrolyzing) (EC 6.3.5.5). Genes: carA (DDE18_11555, A0A2T8FB70)
  hydrogencarbonate + L-glutamine + 2 ATP + H2O = carbamoyl phosphate + L-glutamate + 2 ADP + phosphate + 2 H(+) [RHEA:18633]
  L-glutamine + H2O = L-glutamate + NH4(+) [RHEA:15889]
Step 1 of 1: carbamoyl-phosphate synthase (glutamine-hydrolyzing) (EC 6.3.5.5); carbamoyl-phosphate synthase (ammonia) (EC 6.3.4.16). Genes: carB (DDE18_11560, A0A2T8FB94)
  hydrogencarbonate + L-glutamine + 2 ATP + H2O = carbamoyl phosphate + L-glutamate + 2 ADP + phosphate + 2 H(+) [RHEA:18633]
  hydrogencarbonate + NH4(+) + 2 ATP = carbamoyl phosphate + 2 ADP + phosphate + 2 H(+) [RHEA:18029]

Sub-pathway: L-arginine from L-ornithine and carbamoyl phosphate
Step 2 of 3: argininosuccinate synthase (EC 6.3.4.5). Genes: argG (DDE18_11860, A0A2T8FBC2)
  L-citrulline + L-aspartate + ATP = 2-(N(omega)-L-arginino)succinate + AMP + diphosphate + H(+) [RHEA:10932]
Step 3 of 3: argininosuccinate lyase (EC 4.3.2.1). Genes: argH (DDE18_11865, A0A2T8FBE1)
  2-(N(omega)-L-arginino)succinate = fumarate + L-arginine [RHEA:24020]

Not placed at a step:
Other members. Genes: argR (DDE18_11855, A0A2T8FBB0)
